Solute transport > carrier-mediated transport > APC superfamily > proton:urea symporter (DUR)
Petunia axillaris, MapMan bin assignment (PLAZA 5.0)

Identifier: 24.2.3.7
Parent bin: Solute transport > carrier-mediated transport > APC superfamily

Genes assigned to this bin (1):
- Peaxi162Scf00053g00525
